Coenzyme metabolism > tetrapyrrol biosynthesis > siroheme biosynthesis > uroporphyrinogen III methyltransferase
Oryza sativa Kitaake, MapMan bin assignment (PLAZA 5.0)

Identifier: 7.12.3.1
Parent bin: Coenzyme metabolism > tetrapyrrol biosynthesis > siroheme biosynthesis

Genes assigned to this bin (1):
- OsKitaake01g251800
